plastoquinol-9 biosynthesis I

Organism: Cannabis sativa Purple Kush
Source: Csativa_pkCyc enzyme list, placed on PMN pathways by enzyme name (computationally predicted pathway/genome database)

Identifier: PWY-1581
Synonyms: plastoquinone biosynthesis I; plastoquinone-9 biosynthesis I; plastoquinol biosynthesis I
Pathway class: Plastoquinol Biosynthesis
Part of: superpathway of plastoquinol biosynthesis
Evidence in the reference record: computational, experimental
References: PMID 11959123, 20400515

Summary (from the reference record of this pathway):
Plastoquinone, like ubiquinone, is a benzoquinone electron carrier. Plastoquinone is a member of the photosynthetic electron transport chain and is also a cofactor involved in the desaturation of phytoene in the synthesis of carotenoid, a photosynthetic pigment. It is found in higher plants, cyanobacteria and red, brown and green algae. Plastoquinone was isolated originally in in 1946 from alfalfa, but was not identified at the time. It was rediscovered in 1959 and its structure described in the same year (see [PMID 7022156]). The pathway for the biosynthesis of plastoquinone in plants starts with 3-(4-hydroxyphenyl)pyruvate, which is converted to homogentisate. homogentisate is a branching point in the formation of plastoquinones and tocopherols. The committed step in plastoquinone biosynthesis is condensation of homogentisate and all-trans-nonaprenyl diphosphate, which is catalyzed by homogentisate solanyltransferase. A different enzyme (homogentisate phytyltransferase) catalyzes the condensation of homogentisate with phytyl diphosphate, the committed step for biosynthesis of tocopherols (see vitamin E biosynthesis (tocopherols)). There is some indication that the pathway for plastoquinone biosynthesis in cyanobacteria may be different than that of plants. Inactivation of the cyanobacterial MONOMER-13901, which catalyzes the conversion of 3-(4-hydroxyphenyl)pyruvate to homogentisate, while abolishing tocopherol biosynthesis, had no effect on the synthesis of plastoquinone [PMID 12123828]. This finding suggests that plastoquinone may be synthesized in cyanobacteria by a different pathway. However, such an alternative pathway has not been described.

Reaction steps:
1. 3-(4-hydroxyphenyl)pyruvate + dioxygen => CO2 + homogentisate (EC 1.13.11.27; 4-HYDROXYPHENYLPYRUVATE-DIOXYGENASE-RXN)
   enzyme: 4-hydroxyphenylpyruvate dioxygenase, encoded by PK11899.1, PK06761.1, PK22076.1, PK03554.1, PK14177.1
2. all-trans-nonaprenyl diphosphate + homogentisate + H+ => 2-methyl-6-all-trans-nonaprenyl-1,4-benzoquinol + CO2 + diphosphate (EC 2.5.1.117; RXN-2761)
   enzyme: homogentisate solanyltransferase, encoded by PK11068.1, PK27520.1
3. S-adenosyl-L-methionine + 2-methyl-6-all-trans-nonaprenyl-1,4-benzoquinol => plastoquinol-9 + S-adenosyl-L-homocysteine + H+ (EC 2.1.1.295; RXN-2762)
   enzyme: 2-methyl-6-solanyl-1,4-benzoquinone methyltransferase, encoded by PK00905.1, PK16810.1, PK27808.1

Genes (10): PK11899.1, PK06761.1, PK22076.1, PK03554.1, PK14177.1, PK11068.1, PK27520.1, PK00905.1, PK16810.1, PK27808.1
